Pathway: O-Antigen nucleotide sugar biosynthesis - Dellaglioa kimchii
KEGG pathway dki00541
Organism: Dellaglioa kimchii (Prokaryotes > Bacteria > Bacilli > Dellaglioa)
The steps and any description are KEGG's general ones. This genome's genes are matched to them by orthology.
Only part of this genome's gene assignments is listed here.
Class: Metabolism > Glycan biosynthesis and metabolism

## Reactions
UDP-N-acetyl-alpha-D-glucosamine <=> UDP-N-acetyl-D-mannosamine (R00420, EC 5.1.3.14). Catalysed by UDP-N-acetylglucosamine 2-epimerase (non-hydrolysing): wecB (ACE83Q_00040).
D-Glucose 1-phosphate <=> UDP-glucose. UTP + D-Glucose 1-phosphate <=> Diphosphate + UDP-glucose (R00289, EC 2.7.7.9). Catalysed by UTP--glucose-1-phosphate uridylyltransferase: galU (ACE83Q_00085), galU (ACE83Q_00435).
N-Acetyl-alpha-D-glucosamine 1-phosphate => UDP-N-acetyl-alpha-D-glucosamine. UTP + N-Acetyl-alpha-D-glucosamine 1-phosphate <=> Diphosphate + UDP-N-acetyl-alpha-D-glucosamine (R00416, EC 2.7.7.23). Catalysed by bifunctional UDP-N-acetylglucosamine pyrophosphorylase / glucosamine-1-phosphate N-acetyltransferase: glmU (ACE83Q_06560).
